Organism: Solanum tuberosum
Source: MapMan bin assignment (Mercator4 v7, UniTato)

Genes assigned to this bin (1):
- Soltu.DM.01G000060

MapMan bin: 23 > 1 > 2 > 6
Identifier: 23.1.2.6
Parent bin: Protein translocation > chloroplast > outer envelope TOC translocation system
